Lipoic acid metabolism - Streptomyces cyclosori cg36
KEGG pathway aliq00785
Organism: Streptomyces cyclosori cg36
Genes are placed on KEGG's reference pathway by orthology. The organism may not use every step.
Only part of this genome's gene assignments is listed here.
Class: Metabolism > Metabolism of cofactors and vitamins

## Glycine cleavage system (module M00621, partly present)
1) Glycine + Lipoylprotein => [Protein]-S8-aminomethyldihydrolipoyllysine + CO2. Reaction R03425.
2) [Protein]-S8-aminomethyldihydrolipoyllysine + Tetrahydrofolate <=> Dihydrolipoylprotein + 5,10-Methylenetetrahydrofolate + Ammonia (R04125, EC 2.1.2.10). Catalysed by glycine cleavage system T protein (aminomethyltransferase): gcvT (AB5J87_10885).
3) Dihydrolipoylprotein <=> Lipoylprotein. Dihydrolipoylprotein + NAD+ <=> Lipoylprotein + NADH + H+ (R03815, EC 1.8.1.4). Catalysed by dihydrolipoyl dehydrogenase: lpdA (AB5J87_25220), lpdA (AB5J87_31130).
4) From the substrate of step 2: Glycine + Tetrahydrofolate => Ammonia + 5,10-Methylenetetrahydrofolate. Glycine + Tetrahydrofolate + NAD+ <=> 5,10-Methylenetetrahydrofolate + Ammonia + CO2 + NADH + H+ (R01221, EC 1.4.1.27). Catalysed by dihydrolipoyl dehydrogenase: lpdA; glycine cleavage system T protein (aminomethyltransferase): gcvT.

## Further reactions
Pyruvate + Thiamin diphosphate => 2-(alpha-Hydroxyethyl)thiamine diphosphate. Pyruvate + Thiamin diphosphate <=> 2-(alpha-Hydroxyethyl)thiamine diphosphate + CO2 (R00014, EC 1.2.4.1). Catalysed by pyruvate dehydrogenase E1 component: aceE (AB5J87_24265), aceE (AB5J87_25205).
2-(alpha-Hydroxyethyl)thiamine diphosphate + Enzyme N6-(lipoyl)lysine <=> [Dihydrolipoyllysine-residue acetyltransferase] S-acetyldihydrolipoyllysine + Thiamin diphosphate (R03270, EC 1.2.4.1). Catalysed by pyruvate dehydrogenase E1 component: aceE.
Enzyme N6-(dihydrolipoyl)lysine <=> Enzyme N6-(lipoyl)lysine. Enzyme N6-(dihydrolipoyl)lysine + NAD+ <=> Enzyme N6-(lipoyl)lysine + NADH + H+ (R07618, EC 1.8.1.4). Catalysed by dihydrolipoyl dehydrogenase: lpdA.
Links Thiamin diphosphate + 3-Methyl-2-oxobutanoic acid and 2-Methyl-1-hydroxypropyl-ThPP. 3-Methyl-2-oxobutanoic acid + Thiamin diphosphate <=> 2-Methyl-1-hydroxypropyl-ThPP + CO2 (R07599, EC 1.2.4.4). Catalysed by 2-oxoisovalerate dehydrogenase E1 component subunit alpha: pdhA (AB5J87_18410), pdhA (AB5J87_18480).
Links 2-Methyl-1-hydroxypropyl-ThPP + Enzyme N6-(lipoyl)lysine and Thiamin diphosphate + [Dihydrolipoyllysine-residue (2-methylpropanoyl)transferase] S-(2-methylpropanoyl)dihydrolipoyllysine. 2-Methyl-1-hydroxypropyl-ThPP + Enzyme N6-(lipoyl)lysine <=> [Dihydrolipoyllysine-residue (2-methylpropanoyl)transferase] S-(2-methylpropanoyl)dihydrolipoyllysine + Thiamin diphosphate (R07600, EC 1.2.4.4). Catalysed by 2-oxoisovalerate dehydrogenase E1 component subunit alpha: pdhA.
Links Thiamin diphosphate + 4-Methyl-2-oxopentanoate and 3-Methyl-1-hydroxybutyl-ThPP. 4-Methyl-2-oxopentanoate + Thiamin diphosphate <=> 3-Methyl-1-hydroxybutyl-ThPP + CO2 (R07601, EC 1.2.4.4). Catalysed by 2-oxoisovalerate dehydrogenase E1 component subunit alpha: pdhA.
Links 3-Methyl-1-hydroxybutyl-ThPP + Enzyme N6-(lipoyl)lysine and Thiamin diphosphate + [Dihydrolipoyllysine-residue (2-methylpropanoyl)transferase] S-(3-methylbutanoyl)dihydrolipoyllysine. 3-Methyl-1-hydroxybutyl-ThPP + Enzyme N6-(lipoyl)lysine <=> [Dihydrolipoyllysine-residue (2-methylpropanoyl)transferase] S-(3-methylbutanoyl)dihydrolipoyllysine + Thiamin diphosphate (R07602, EC 1.2.4.4). Catalysed by 2-oxoisovalerate dehydrogenase E1 component subunit alpha: pdhA.
Links Thiamin diphosphate + (S)-3-Methyl-2-oxopentanoic acid and 2-Methyl-1-hydroxybutyl-ThPP. (S)-3-Methyl-2-oxopentanoic acid + Thiamin diphosphate <=> 2-Methyl-1-hydroxybutyl-ThPP + CO2 (R07603, EC 1.2.4.4). Catalysed by 2-oxoisovalerate dehydrogenase E1 component subunit alpha: pdhA.
Links 2-Methyl-1-hydroxybutyl-ThPP + Enzyme N6-(lipoyl)lysine and Thiamin diphosphate + [Dihydrolipoyllysine-residue (2-methylpropanoyl)transferase] S-(2-methylbutanoyl)dihydrolipoyllysine. 2-Methyl-1-hydroxybutyl-ThPP + Enzyme N6-(lipoyl)lysine <=> [Dihydrolipoyllysine-residue (2-methylpropanoyl)transferase] S-(2-methylbutanoyl)dihydrolipoyllysine + Thiamin diphosphate (R07604, EC 1.2.4.4). Catalysed by 2-oxoisovalerate dehydrogenase E1 component subunit alpha: pdhA.
